A KEGG organism pathway
Organism: Denitrificimonas caeni (Prokaryotes > Bacteria > other Gammaproteobacteria > Denitrificimonas)
The steps and any description are KEGG's general ones. This genome's genes are matched to them by orthology.

[Reactions]
3-Hydroxyanthranilate => Cinnavalininate. 2 3-Hydroxyanthranilate + 4 Oxygen <=> Cinnavalininate + 2 Superoxide + 2 Hydrogen peroxide + 2 H+ (R02670, EC 1.11.1.6). Catalysed by catalase: O6P33_00640.
Indole-3-acetaldehyde => Indole-3-acetate. Indole-3-acetaldehyde + NAD+ + H2O <=> Indole-3-acetate + NADH + H+ (R02678, EC 1.2.1.3). Catalysed by aldehyde dehydrogenase (NAD+): O6P33_02010.
2-Oxoadipate => Glutaryl-CoA. 2-Oxoadipate + CoA + NAD+ <=> Glutaryl-CoA + CO2 + NADH + H+ (R01933, EC 1.2.1.-). Catalysed by dihydrolipoyl dehydrogenase: O6P33_09670, lpdA (O6P33_06710); 2-oxoglutarate dehydrogenase E2 component (dihydrolipoamide succinyltransferase): odhB (O6P33_06705).
Crotonoyl-CoA => (S)-3-Hydroxybutanoyl-CoA. (S)-3-Hydroxybutanoyl-CoA <=> Crotonoyl-CoA + H2O (R03026, EC 4.2.1.17). Catalysed by 3-hydroxyacyl-CoA dehydrogenase / enoyl-CoA hydratase / 3-hydroxybutyryl-CoA epimerase / enoyl-CoA isomerase: fadB (O6P33_07230).
(S)-3-Hydroxybutanoyl-CoA => Acetoacetyl-CoA. (S)-3-Hydroxybutanoyl-CoA + NAD+ <=> Acetoacetyl-CoA + NADH + H+ (R01975, EC 1.1.1.35). Catalysed by 3-hydroxyacyl-CoA dehydrogenase / enoyl-CoA hydratase / 3-hydroxybutyryl-CoA epimerase / enoyl-CoA isomerase: fadB.
Acetoacetyl-CoA => Acetyl-CoA. 2 Acetyl-CoA <=> CoA + Acetoacetyl-CoA (R00238, EC 2.3.1.9). Catalysed by acetyl-CoA C-acetyltransferase: O6P33_11670, O6P33_11910, bktB (O6P33_07830).
5-Hydroxyindoleacetaldehyde => 5-Hydroxyindoleacetate. 5-Hydroxyindoleacetaldehyde + NAD+ + H2O <=> 5-Hydroxyindoleacetate + H+ + NADH (R04903, EC 1.2.1.3). Catalysed by aldehyde dehydrogenase (NAD+): O6P33_02010.

Name of this pathway: Tryptophan metabolism - Denitrificimonas caeni
KEGG pathway dce00380
Class: Metabolism > Amino acid metabolism
